# RNA biosynthesis > RNA polymerase II-dependent transcription > transcription co-activation > MEDIATOR complex > tail module > component MED2/MED29/MED32

Organism: Lactuca sativa
Source: MapMan bin assignment (PLAZA 5.0)

Genes assigned to this bin (1):
- Lsat_1_v5_gn_7_89621

Identifier: 15.3.4.4.3.1
Parent bin: RNA biosynthesis > RNA polymerase II-dependent transcription > transcription co-activation > MEDIATOR complex > tail module
